A KEGG organism pathway
Organism: Platalea leucorodia (Eurasian spoonbill) (Eukaryotes > Animals > Birds > Pelecaniformes)
Projected from a reference pathway through KEGG orthologs, so not all of it need apply to this organism.
Only part of this genome's gene assignments is listed here.

[Reactions]
- (Xyl)1 (Ser)1 => (Gal)1 (Xyl)1 (Ser)1. UDP-D-galactose + G00154 <=> UDP + G00155 (R05926, EC 2.4.1.133). Catalysed by xylosylprotein 4-beta-galactosyltransferase: B4GALT7 (309596409).
- (Gal)2 (GlcA)1 (GlcNAc)1 (Xyl)1 (Ser)1 => (Gal)2 (GlcA)2 (GlcNAc)1 (Xyl)1 (Ser)1. UDP-D-glucuronate + G00162 <=> UDP + G00163 (R05935, EC 2.4.1.225). Catalysed by glucuronyl/N-acetylglucosaminyl transferase EXT2: EXT2 (309593659).
- G00164 + UDP-D-glucuronate <=> G00165 + UDP (R10138, EC 2.4.1.225). Catalysed by glucuronyl/N-acetylglucosaminyl transferase EXT2: EXT2.
- G00165 + UDP-N-acetyl-D-glucosamine <=> G13062 + UDP (R10139, EC 2.4.1.224). Catalysed by glucuronyl/N-acetylglucosaminyl transferase EXT2: EXT2.

[Other genes on the map]
- HS3ST3A1 (309597222): [heparan sulfate]-glucosamine 3-sulfotransferase 3 [K07809; EC 2.8.2.30]
- LOC309597368 (309597368): [heparan sulfate]-glucosamine 3-sulfotransferase 3 [K07809; EC 2.8.2.30]

Name of this pathway: Glycosaminoglycan biosynthesis - heparan sulfate / heparin - Platalea leucorodia (Eurasian spoonbill)
KEGG pathway plec00534
Class: Metabolism > Glycan biosynthesis and metabolism

[Modules complete in this genome]
- Glycosaminoglycan biosynthesis, heparan sulfate backbone (M00059)
